Organism: Homo sapiens

Components:
1. B3GLCT (Beta-1,3-glucosyltransferase, UniProt Q6Y288)
2. ADAMTS13 (A disintegrin and metalloproteinase with thrombospondin motifs 13, UniProt Q76LX8)

hu.MAP: huMAP3_06774.1
Evidence: machine learning method evidence used in automatic assertion (ECO:0008004)

Complex: Predicted complex ADAMTS13-B3GLCT
Complex Portal accession: CPX-13984